Putrescine biosynthesis via L-ornithine pathway in Phaseolus vulgaris

Class: Amine and polyamine biosynthesis. Proteins placed by automatic annotation (unreviewed entries).

Sub-pathway: putrescine from L-ornithine
Step 1 of 1: ornithine decarboxylase (EC 4.1.1.17). Genes: PHAVU_009G020400g (V7ARB4), PHAVU_009G020500g (V7AS42)
  L-ornithine + H(+) = putrescine + CO2 [RHEA:22964]
